ARAP1: predicted functional interactions
Reactome functional interaction network. Organism: Homo sapiens.

ARAP1 has a predicted functional interaction (classifier score) with GRB2 (0.92), SH3KBP1 (0.89).